Siroheme biosynthesis in endosymbiont of Galathealinum brachiosum

Class: Porphyrin-containing compound metabolism. Proteins placed by automatic annotation (unreviewed entries).

Sub-pathway: precorrin-2 from uroporphyrinogen III
Step 1 of 1: uroporphyrinogen-III C-methyltransferase (EC 2.1.1.107); sirohydrochlorin ferrochelatase (EC 4.99.1.4); precorrin-2 dehydrogenase (EC 1.3.1.76). Genes: cobA (DIZ80_05005, A0A370DKY9)
  uroporphyrinogen III + 2 S-adenosyl-L-methionine = precorrin-2 + 2 S-adenosyl-L-homocysteine + H(+) [RHEA:32459]
  siroheme + 2 H(+) = sirohydrochlorin + Fe(2+) [RHEA:24360]
  precorrin-2 + NAD(+) = sirohydrochlorin + NADH + 2 H(+) [RHEA:15613]

Not placed at a step:
Other members. Genes: cobA (DIZ80_01635, A0A370DL89)
